Lelliottia_amnigena_S4_bc4_testmultiplegenomes (TheMEMOLab/SalmonMicrobialGenomeAtlas_SMGA): Vitamin B6 metabolism
Organism: Lelliottia amnigena
13 reactions and 16 genes.
The model file names no subsystems; reactions are grouped by the subsystem or pathway that their identifiers have in BiGG, VMH, KEGG or MetaCyc, so a group may be only a fragment of its pathway.

1. Pyridoxine NADP plus 4 oxidoreductase, EC 1.1.1.65
   NADP+ + Pyridoxine <-> H+ + NADPH + Pyridoxal  (cytosol)
   Genes: Lelliottia_amnigena_S4_bc4__testmultiplegenomes.RAST.CDS.4333

2. ATP pyridoxal 5 phosphotransferase, EC 2.7.1.35
   ATP + Pyridoxal -> H+ + ADP + Pyridoxal 5'-phosphate  (cytosol)
   Genes: Lelliottia_amnigena_S4_bc4__testmultiplegenomes.RAST.CDS.4264 or Lelliottia_amnigena_S4_bc4__testmultiplegenomes.RAST.CDS.1033 or Lelliottia_amnigena_S4_bc4__testmultiplegenomes.RAST.CDS.1032

3. pyridoxal 5 phosphate phosphohydrolase, EC 3.1.3.74
   H2O + Pyridoxal 5'-phosphate -> Phosphate + Pyridoxal  (cytosol)
   Genes: (Lelliottia_amnigena_S4_bc4__testmultiplegenomes.RAST.CDS.3603 or Lelliottia_amnigena_S4_bc4__testmultiplegenomes.RAST.CDS.3602) or (Lelliottia_amnigena_S4_bc4__testmultiplegenomes.RAST.CDS.2435 or Lelliottia_amnigena_S4_bc4__testmultiplegenomes.RAST.CDS.2181) or Lelliottia_amnigena_S4_bc4__testmultiplegenomes.RAST.CDS.3343

4. D erythrose 4 phosphate NAD plus oxidoreductase, EC 1.2.1.72
   H2O + NAD+ + D-Erythrose 4-phosphate -> 2 H+ + NADH + 4-Phospho-D-erythronate  (cytosol)
   Genes: Lelliottia_amnigena_S4_bc4__testmultiplegenomes.RAST.CDS.1506

5. 4 phospho D erythronate NAD plus 2 oxidoreductase, EC 1.1.1.290
   NAD+ + 4-Phospho-D-erythronate <-> H+ + NADH + 2-Oxo-3-hydroxy-4-phosphobutanoate  (cytosol)
   Genes: Lelliottia_amnigena_S4_bc4__testmultiplegenomes.RAST.CDS.983

6. O Phospho 4 hydroxy L threonine 2 oxoglutarate aminotransferase, EC 2.6.1.52
   2-Oxoglutarate + O-Phospho-4-hydroxy-L-threonine <-> L-Glutamate + 2-Oxo-3-hydroxy-4-phosphobutanoate  (cytosol)
   Genes: Lelliottia_amnigena_S4_bc4__testmultiplegenomes.RAST.CDS.3825

7. ATP pyridoxine 5 phosphotransferase, EC 2.7.1.-, 2.7.1.35
   ATP + Pyridoxine -> H+ + ADP + Pyridoxine 5'-phosphate  (cytosol)
   Genes: Lelliottia_amnigena_S4_bc4__testmultiplegenomes.RAST.CDS.1032 or Lelliottia_amnigena_S4_bc4__testmultiplegenomes.RAST.CDS.1033 or Lelliottia_amnigena_S4_bc4__testmultiplegenomes.RAST.CDS.4264

8. Pyridoxine 5 phosphate oxygen oxidoreductase, EC 1.4.3.5
   O2 + Pyridoxine 5'-phosphate -> Hydrogen peroxide + Pyridoxal 5'-phosphate  (cytosol)
   Genes: Lelliottia_amnigena_S4_bc4__testmultiplegenomes.RAST.CDS.4262

9. ATP pyridoxal 5 phosphotransferase, EC 2.7.1.35
   ATP + Pyridoxamine -> H+ + ADP + Pyridoxamine 5'-phosphate  (cytosol)
   Genes: Lelliottia_amnigena_S4_bc4__testmultiplegenomes.RAST.CDS.1033 or Lelliottia_amnigena_S4_bc4__testmultiplegenomes.RAST.CDS.4264 or Lelliottia_amnigena_S4_bc4__testmultiplegenomes.RAST.CDS.1032

10. Pyridoxamine 5 phosphate oxygen oxidoreductase deaminating, EC 1.4.3.5
   H2O + O2 + Pyridoxamine 5'-phosphate -> Ammonium + Hydrogen peroxide + Pyridoxal 5'-phosphate  (cytosol)
   Genes: Lelliottia_amnigena_S4_bc4__testmultiplegenomes.RAST.CDS.4262

11. O Phospho 4 hydroxy L threonine phospho lyase adding water, EC 4.2.3.1
   H2O + O-Phospho-4-hydroxy-L-threonine -> Phosphate + 4-Hydroxy-L-threonine  (cytosol)
   Genes: Lelliottia_amnigena_S4_bc4__testmultiplegenomes.RAST.CDS.3026

12. NAD dependent threonine 4 phosphate dehydrogenase, EC 1.1.1.262
   NAD+ + O-Phospho-4-hydroxy-L-threonine <-> H+ + NADH + amopbut_L  (cytosol)
   Genes: Lelliottia_amnigena_S4_bc4__testmultiplegenomes.RAST.CDS.3061

13. pyridoxine 5 phosphate synthase, EC 2.6.99.2
   1-deoxy-D-xylulose 5-phosphate + 3a2opp -> 2 H2O + H+ + Phosphate + Pyridoxine 5'-phosphate  (cytosol)
   Genes: Lelliottia_amnigena_S4_bc4__testmultiplegenomes.RAST.CDS.1142

Genes: Lelliottia_amnigena_S4_bc4__testmultiplegenomes.RAST.CDS.3603, Lelliottia_amnigena_S4_bc4__testmultiplegenomes.RAST.CDS.3602, Lelliottia_amnigena_S4_bc4__testmultiplegenomes.RAST.CDS.2435, Lelliottia_amnigena_S4_bc4__testmultiplegenomes.RAST.CDS.2181, Lelliottia_amnigena_S4_bc4__testmultiplegenomes.RAST.CDS.3343, Lelliottia_amnigena_S4_bc4__testmultiplegenomes.RAST.CDS.4264, Lelliottia_amnigena_S4_bc4__testmultiplegenomes.RAST.CDS.1033, Lelliottia_amnigena_S4_bc4__testmultiplegenomes.RAST.CDS.1032, Lelliottia_amnigena_S4_bc4__testmultiplegenomes.RAST.CDS.4262, Lelliottia_amnigena_S4_bc4__testmultiplegenomes.RAST.CDS.4333, Lelliottia_amnigena_S4_bc4__testmultiplegenomes.RAST.CDS.1506, Lelliottia_amnigena_S4_bc4__testmultiplegenomes.RAST.CDS.983, Lelliottia_amnigena_S4_bc4__testmultiplegenomes.RAST.CDS.3825, Lelliottia_amnigena_S4_bc4__testmultiplegenomes.RAST.CDS.3026, Lelliottia_amnigena_S4_bc4__testmultiplegenomes.RAST.CDS.3061, Lelliottia_amnigena_S4_bc4__testmultiplegenomes.RAST.CDS.1142